One subsystem of phaeogem Halopteris paniculata, a genome-scale metabolic model of Halopteris paniculata: 6 reactions and 33 genes.

reaction | equation | compartment | EC | gene rule | PMID
2-Phospho-D-glycerate hydro-lyase | 2-phospho-D-glycerate <=> phosphoenolpyruvate + H2O | cytosol | - | (H_paniculata_contig1253_1591_1) or (H_paniculata_contig3382_9039_1) or (H_paniculata_contig1426_2583_1) | -
ATP:pyruvate O2-phosphotransferase | H+ + phosphoenolpyruvate + ADP => pyruvate + ATP | cytosol | - | (H_paniculata_contig6031_13709_1) or (H_paniculata_contig1985_5067_1) or (H_paniculata_contig8601_16564_1) or (H_paniculata_contig1432_2611_1) or (H_paniculata_contig1432_2610_1) | -
2-Phospho-D-glycerate 2,3-phosphomutase | 2-phospho-D-glycerate <=> 3-phospho-D-glycerate | cytosol | - | (H_paniculata_contig39_10162_1) or (H_paniculata_contig15541_3239_1) or (H_paniculata_contig1580_3370_1) or (H_paniculata_contig1120_764_1) or (H_paniculata_contig13869_2372_1) or (H_paniculata_contig1672_3794_1) or (H_paniculata_contig364_9639_1) or (H_paniculata_contig39_10163_1) or (H_paniculata_contig1057_373_1) or (H_paniculata_contig4760_11811_1) | -
1,6-Diphosphofructose aldolase | β-D-fructofuranose 1,6-bisphosphate <=> D-glyceraldehyde 3-phosphate + glycerone phosphate | cytosol | - | (H_paniculata_contig6831_14753_1) or (H_paniculata_contig17243_4035_1) or (H_paniculata_contig2256_6008_1) or (H_paniculata_contig13740_2302_1) or (H_paniculata_contig948_17223_1) or (H_paniculata_contig675_14656_1) or (H_paniculata_contig5451_12906_1) or (H_paniculata_contig6162_13881_1) | -
D-Glyceraldehyde-3-phosphate ketol-isomerase | D-glyceraldehyde 3-phosphate <=> glycerone phosphate | cytosol | - | (H_paniculata_contig6971_14915_1 and H_paniculata_contig2885_7866_1) or (H_paniculata_contig7393_15367_1 and H_paniculata_contig9949_17533_1) | -
beta-D-Glucose 6-phosphate ketol-isomerase | α-D-glucose 6-phosphate <=> β-D-fructofuranose 6-phosphate | cytosol | - | (H_paniculata_contig32493_8741_1 and H_paniculata_contig45946_11497_1) or (H_paniculata_contig32493_8741_1) or (H_paniculata_contig45946_11497_1) or (H_paniculata_contig27317_7477_1) | -

Subsystem: glycolysis V (Pyrococcus)